Riboflavin metabolism - Bradyrhizobium guangzhouense
KEGG pathway bgz00740
Organism: Bradyrhizobium guangzhouense (Prokaryotes > Bacteria > Alphaproteobacteria > Bradyrhizobium)
Genes are placed on KEGG's reference pathway by orthology. The organism may not use every step.
Only part of this genome's gene assignments is listed here.
Class: Metabolism > Metabolism of cofactors and vitamins

Riboflavin biosynthesis, plants and bacteria, GTP => riboflavin/FMN/FAD (module M00125, partly present)
1) GTP => 2,5-Diamino-6-(5-phospho-D-ribosylamino)pyrimidin-4(3H)-one. GTP + 4 H2O <=> Formate + 2,5-Diamino-6-(5-phospho-D-ribosylamino)pyrimidin-4(3H)-one + 2 Orthophosphate (R00425, EC 3.5.4.25). Catalysed by 3,4-dihydroxy 2-butanone 4-phosphate synthase / GTP cyclohydrolase II: ribB (XH91_25820).
2) 2,5-Diamino-6-(5-phospho-D-ribosylamino)pyrimidin-4(3H)-one => 5-Amino-6-(5'-phosphoribosylamino)uracil. 2,5-Diamino-6-(5-phospho-D-ribosylamino)pyrimidin-4(3H)-one + H2O <=> 5-Amino-6-(5'-phosphoribosylamino)uracil + Ammonia (R03459, EC 3.5.4.26). Catalysed by diaminohydroxyphosphoribosylaminopyrimidine deaminase / 5-amino-6-(5-phosphoribosylamino)uracil reductase: ribD (XH91_15875).
3) 5-Amino-6-(5'-phosphoribosylamino)uracil => 5-Amino-6-(5'-phospho-D-ribitylamino)uracil. 5-Amino-6-(5'-phospho-D-ribitylamino)uracil + NADP+ <=> 5-Amino-6-(5'-phosphoribosylamino)uracil + NADPH + H+ (R03458, EC 1.1.1.193). Catalysed by diaminohydroxyphosphoribosylaminopyrimidine deaminase / 5-amino-6-(5-phosphoribosylamino)uracil reductase: ribD.
4) 5-Amino-6-(5'-phospho-D-ribitylamino)uracil => 5-Amino-6-(1-D-ribitylamino)uracil. Reaction R07280.
5) New starting compound: D-Ribulose 5-phosphate => L-3,4-Dihydroxybutan-2-one 4-phosphate. D-Ribulose 5-phosphate <=> L-3,4-Dihydroxybutan-2-one 4-phosphate + Formate (R07281, EC 4.1.99.12). Catalysed by 3,4-dihydroxy 2-butanone 4-phosphate synthase / GTP cyclohydrolase II: ribB.
6) 5-Amino-6-(1-D-ribitylamino)uracil + L-3,4-Dihydroxybutan-2-one 4-phosphate => 6,7-Dimethyl-8-(D-ribityl)lumazine. 5-Amino-6-(1-D-ribitylamino)uracil + L-3,4-Dihydroxybutan-2-one 4-phosphate <=> 6,7-Dimethyl-8-(D-ribityl)lumazine + 2 H2O + Orthophosphate (R04457, EC 2.5.1.78). Catalysed by 6,7-dimethyl-8-ribityllumazine synthase: XH91_15885, XH91_29980.
7) 6,7-Dimethyl-8-(D-ribityl)lumazine => Riboflavin. 2 6,7-Dimethyl-8-(D-ribityl)lumazine <=> Riboflavin + 5-Amino-6-(1-D-ribitylamino)uracil (R00066, EC 2.5.1.9). Catalysed by riboflavin synthase: XH91_15880.
8) Riboflavin => FMN. ATP + Riboflavin <=> ADP + FMN (R00549, EC 2.7.1.26). Catalysed by riboflavin kinase / FMN adenylyltransferase: XH91_30115.
9) FMN => FAD. ATP + FMN <=> Diphosphate + FAD (R00161, EC 2.7.7.2). Catalysed by riboflavin kinase / FMN adenylyltransferase: XH91_30115.

Further reactions
  Reduced FMN => Dimethylbenzimidazole. Reduced FMN + Oxygen <=> Dimethylbenzimidazole + D-Erythrose 4-phosphate + H2O (R09083, EC 1.13.11.79). Catalysed by 5,6-dimethylbenzimidazole synthase: bluB (XH91_22890).
